# Protein modification > phosphorylation > CAMK protein kinase superfamily > protein kinase (CCaMK)

Organism: Actinidia chinensis
Source: MapMan bin assignment (PLAZA 5.0)

Genes assigned to this bin (1):
- Actinidia12137

Identifier: 18.4.5.8
Parent bin: Protein modification > phosphorylation > CAMK protein kinase superfamily
